L-phenylalanine degradation in Psilocybe cf. subviscida

Class: Amino-acid degradation. Proteins placed by automatic annotation (unreviewed entries).

Other members. Genes: D9619_004632 (A0A8H5F8H3)
